Organism: Jiangella alkaliphila DSM 45079, genome GCF_900105925.1 (Actinomycetota); 3 of 6 orthologous groups of one pathway present.

- PpsA, Phosphoenolpyruvate synthase/pyruvate phosphate dikinase (COG0574; EC 2.7.9.1;EC 2.7.9.2): BLV05_RS15655 (WP_046769836.1, 915 aa)
  pyruvate + phosphate + ATP = phosphoenolpyruvate + AMP + diphosphate + H(+); pyruvate + ATP + H2O = phosphoenolpyruvate + AMP + phosphate + 2 H(+)
- PckG, Phosphoenolpyruvate carboxykinase, GTP-dependent (COG1274; EC 4.1.1.32): BLV05_RS04970 (WP_046767089.1, 611 aa)
  oxaloacetate + GTP = phosphoenolpyruvate + GDP + CO2
- SuhB, Archaeal fructose-1,6-bisphosphatase (COG0483; EC 3.1.3.11): BLV05_RS13200 (WP_197683752.1, 262 aa), BLV05_RS23205 (WP_046770088.1, 267 aa)
  beta-D-fructose 1,6-bisphosphate + H2O = beta-D-fructose 6-phosphate + phosphate
Not found in this genome: PckA (COG1866), Fbp (COG0158), FbpC (COG3855)

Pathway or system: Gluconeogenesis.
